Pathway: Prostate cancer - Lipotes vexillifer (Yangtze River dolphin)
KEGG pathway lve05215
Organism: Lipotes vexillifer (Yangtze River dolphin) (Eukaryotes > Animals > Mammals > Artiodactyla)
Projected from a reference pathway through KEGG orthologs, so not all of it need apply to this organism.
Class: Human Diseases > Cancer: specific types

Prostate cancer constitutes a major health problem in Western countries. It is the most frequently diagnosed cancer among men and the second leading cause of male cancer deaths. The identification of key molecular alterations in prostate-cancer cells implicates carcinogen defenses (GSTP1), growth-factor-signaling pathways (NKX3.1, PTEN, and p27), and androgens (AR) as critical determinants of the phenotype of prostate-cancer cells. Glutathione S-transferases (GSTP1) are detoxifying enzymes. Cells of prostatic intraepithelial neoplasia, devoid of GSTP1, undergo genomic damage mediated by carcinogens. NKX3.1, PTEN, and p27 regulate the growth and survival of prostate cells in the normal prostate. Inadequate levels of PTEN and NKX3.1 lead to a reduction in p27 levels and to increased proliferation and decreased apoptosis. Androgen receptor (AR) is a transcription factor that is normally activated by its androgen ligand. During androgen withdrawal therapy, the AR signal transduction pathway also could be activated by amplification of the AR gene, by AR gene mutations, or by altered activity of AR coactivators. Through these mechanisms, tumor cells lead to the emergence of androgen-independent prostate cancer.

Interactions and regulation (reference wiring, genes placed by orthology)
* 103070610 [GSTP]/103079831 [GSTP] has lost its interaction with 2-Amino-1-methyl-6-phenylimidazo[4,5-b]pyridine.
* CDKN1B has lost its interaction with the complex of CDK2 + CCNE1/CCNE2.
* The complex of CDK2 + CCNE1/CCNE2 phosphorylates RB1.
* PTEN has lost its interaction with Phosphatidylinositol-3,4,5-trisphosphate.
* NKX3-1 has lost its interaction with AKT3/AKT1/AKT2.
* AKT3/AKT1/AKT2 activates MDM2, CHUK/IKBKB/IKBKG and MTOR by phosphorylation.
* AKT3/AKT1/AKT2 inhibits CASP9, BAD, FOXO1, CDKN1A, CDKN1B and GSK3B by phosphorylation.
* CHUK/IKBKB/IKBKG phosphorylates NFKBIA.
* MDM2 inhibits TP53.
* GSK3B inhibits ATF4 group (ATF4, CREB1, CREB5, CREB3L2, CREB3L4, CREB3, CREB3L1, CREB3L3) and CTNNB1 by phosphorylation.
* ATF4 group inhibits CREBBP/EP300.
* CREBBP/EP300 has lost its interaction with TP53.
* CTNNB1 inhibits CREBBP/EP300.
* CTNNB1 activates TCF7 group (TCF7, TCF7L1, TCF7L2, LEF1).
* TCF7 group induces expression of CCND1.
* E2F1/E2F2/E2F3 dissociates from RB1.
* EGF group (EGF, PDGFA, PDGFB, INS, PDGFC, PDGFD, IGF1, TGFA) activates EGFR group (EGFR, FGFR1, PDGFRA, ERBB2, INSRR, IGF1R, PDGFRB, FGFR2).
* EGFR group activates PIK3CA group (PIK3CA, PIK3CB, PIK3CD, PIK3R1, PIK3R3, PIK3R2) and GRB2.
* PIK3CA group activates PDPK1 and AKT3/AKT1/AKT2 via Phosphatidylinositol-3,4,5-trisphosphate.
* PDPK1 activates AKT3/AKT1/AKT2 by phosphorylation.
* GRB2 activates SOS1/SOS2.
* SOS1/SOS2 activates HRAS/KRAS/NRAS.
* HRAS/KRAS/NRAS activates BRAF/RAF1/ARAF.
* BRAF/RAF1/ARAF activates MAP2K1/MAP2K2 by phosphorylation.
* MAP2K1/MAP2K2 activates MAPK1/MAPK3 by phosphorylation.
* MAPK1/MAPK3 acts indirectly on AR.
* NFKB1/RELA dissociates from NFKBIA.
* NFKB1/RELA induces expression of BCL2.
* Dihydrotestosterone activates the complex of AR + HSP90AB1/HSP90AA1/HSP90B1.
* The complex of AR + HSP90AB1/HSP90AA1/HSP90B1 activates AR.
* Testosterone activates the complex of AR + HSP90AB1/HSP90AA1/HSP90B1.
* Progesterone/Flutamide/Estradiol-17beta activates the complex of AR + HSP90AB1/HSP90AA1/HSP90B1.

Genes
* PIK3CA (103085303): phosphatidylinositol 4,5-bisphosphate 3-kinase catalytic subunit alpha isoform [K00922; EC 2.7.1.153]
* PIK3CB (103088756): phosphatidylinositol 4,5-bisphosphate 3-kinase catalytic subunit beta isoform [K00922; EC 2.7.1.153]
* PIK3CD (103089257): LOW QUALITY PROTEIN: phosphatidylinositol 4,5-bisphosphate 3-kinase catalytic subunit delta isoform [K00922; EC 2.7.1.153]
* PTEN (103074298): phosphatidylinositol 3,4,5-trisphosphate 3-phosphatase and dual-specificity protein phosphatase PTEN [K01110; EC 3.1.3.16, 3.1.3.48, 3.1.3.67]
* PLAT (103088899): tissue-type plasminogen activator isoform X1 [K01343; EC 3.4.21.68]
* PLAU (103068670): urokinase-type plasminogen activator isoform X1 [K01348; EC 3.4.21.73]
* MMP3 (103089307): stromelysin-1 [K01394; EC 3.4.24.17]
* MMP9 (103086240): matrix metalloproteinase-9 [K01403; EC 3.4.24.35]
* CTNNB1 (103078301): catenin beta-1 isoform X1 [K02105]
* BAD (103083608): bcl2 antagonist of cell death [K02158]
* BCL2 (103077294): apoptosis regulator Bcl-2 [K02161]
* CDK2 (103089138): cyclin-dependent kinase 2 isoform X1 [K02206; EC 2.7.11.22]
* NFKB1 (103068644): nuclear factor NF-kappa-B p105 subunit isoform X1 [K02580]
* TCF7 (103074150): transcription factor 7 [K02620]
* PIK3R1 (103070370): phosphatidylinositol 3-kinase regulatory subunit alpha isoform X1 [K02649]
* PIK3R3 (103078725): LOW QUALITY PROTEIN: phosphatidylinositol 3-kinase regulatory subunit gamma [K02649]
* PIK3R2 (103083960): phosphatidylinositol 3-kinase regulatory subunit beta [K02649]
* HRAS (103076043): GTPase HRas isoform X1 [K02833]
* GSK3B (103074757): glycogen synthase kinase-3 beta isoform X1 [K03083; EC 2.7.11.26]
* SOS1 (103079242): son of sevenless homolog 1 [K03099]
* SOS2 (103081084): son of sevenless homolog 2-like [K03099]
* HSP90AB1 (103068450): heat shock protein HSP 90-beta isoform X1 [K04079]
* HSP90AA1 (103087641): heat shock protein HSP 90-alpha [K04079]
* EGF (103073883): pro-epidermal growth factor isoform X1 [K04357]
* PDGFA (103089216): platelet-derived growth factor subunit A [K04359]
* EGFR (103071962): epidermal growth factor receptor isoform X1 [K04361; EC 2.7.10.1]
* FGFR1 (103069902): fibroblast growth factor receptor 1 isoform X1 [K04362; EC 2.7.10.1]
* PDGFRA (103071473): platelet-derived growth factor receptor alpha [K04363; EC 2.7.10.1]
* GRB2 (103079766): growth factor receptor-bound protein 2 isoform X1 [K04364]
* BRAF (103079256): serine/threonine-protein kinase B-raf [K04365; EC 2.7.11.1]
* RAF1 (103087933): RAF proto-oncogene serine/threonine-protein kinase isoform X1 [K04366; EC 2.7.11.1]
* MAP2K1 (103082805): dual specificity mitogen-activated protein kinase kinase 1 isoform X1 [K04368; EC 2.7.12.2]
* MAP2K2 (103090769): dual specificity mitogen-activated protein kinase kinase 2 [K04369; EC 2.7.12.2]
* MAPK1 (103070260): mitogen-activated protein kinase 1 isoform X1 [K04371; EC 2.7.11.24]
* MAPK3 (103075543): mitogen-activated protein kinase 3 [K04371; EC 2.7.11.24]
* ATF4 (103083306): cyclic AMP-dependent transcription factor ATF-4 [K04374]
* IL1R2 (103069948): interleukin 1 receptor type II [K04387]
* CASP9 (103086745): caspase-9 isoform X1 [K04399; EC 3.4.22.62]
* TP53 (103089875): cellular tumor antigen p53 isoform X1 [K04451]
* AKT3 (103068921): RAC-gamma serine/threonine-protein kinase isoform X1 [K04456; EC 2.7.11.1]
* AKT1 (103076365): RAC-alpha serine/threonine-protein kinase isoform X1 [K04456; EC 2.7.11.1]
* AKT2 (103084975): RAC-beta serine/threonine-protein kinase isoform X1 [K04456; EC 2.7.11.1]
* CHUK (103085220): inhibitor of nuclear factor kappa-B kinase subunit alpha [K04467; EC 2.7.11.10]
* TCF7L1 (103069353): transcription factor 7-like 1 [K04490]
* TCF7L2 (103068781): transcription factor 7-like 2 [K04491]
* LEF1 (103068879): lymphoid enhancer-binding factor 1 isoform X1 [K04492]
* CREBBP (103070724): CREB-binding protein isoform X1 [K04498; EC 2.3.1.48]
* EP300 (103079020): histone acetyltransferase p300 [K04498; EC 2.3.1.48]
* CCND1 (103090612): G1/S-specific cyclin-D1 [K04503]
* INS (103085742): insulin [K04526]
* GRM1 (103085587): metabotropic glutamate receptor 1 isoform X1 [K04603]
* GRM5 (103089884): metabotropic glutamate receptor 5 isoform X1 [K04604]
* NFKBIA (103069029): NF-kappa-B inhibitor alpha [K04734]
* RELA (103087304): transcription factor p65 isoform X1 [K04735]
* ERBB2 (103075672): receptor tyrosine-protein kinase erbB-2 [K05083; EC 2.7.10.1]
* INSRR (103071476): insulin receptor-related protein [K05086; EC 2.7.10.1]
* IGF1R (103081291): insulin-like growth factor 1 receptor [K05087; EC 2.7.10.1]
* PDGFRB (103082363): platelet-derived growth factor receptor beta isoform X1 [K05089; EC 2.7.10.1]
* FGFR2 (103090812): fibroblast growth factor receptor 2 isoform X1 [K05093; EC 2.7.10.1]
* PDGFC (103076387): platelet-derived growth factor C [K05450]
* PDGFD (103085046): platelet-derived growth factor D-like isoform X1 [K05450]
* IGF1 (103078928): insulin-like growth factor I isoform X1 [K05459]
* CREB1 (103075978): cyclic AMP-responsive element-binding protein 1 [K05870]
* PDPK1 (103081765): 3-phosphoinositide-dependent protein kinase 1 isoform X1 [K06276; EC 2.7.11.1]
* RB1 (103072166): retinoblastoma-associated protein isoform X1 [K06618]
* E2F3 (103085882): transcription factor E2F3 [K06620]
* CDKN1B (103070701): cyclin-dependent kinase inhibitor 1B [K06624]
* CDKN1A (103080733): cyclin-dependent kinase inhibitor 1 isoform X1 [K06625]
* CCNE1 (103078168): G1/S-specific cyclin-E1 [K06626]
* CCNE2 (103087546): G1/S-specific cyclin-E2 [K06626]
* MDM2 (103081431): E3 ubiquitin-protein ligase Mdm2 isoform X1 [K06643; EC 2.3.2.27]
* FOXO1 (103086905): forkhead box protein O1 [K07201]
* MTOR (103083889): serine/threonine-protein kinase mTOR [K07203; EC 2.7.11.1]
* IKBKB (103088633): inhibitor of nuclear factor kappa-B kinase subunit beta [K07209; EC 2.7.11.10]
* IKBKG (103074882): NF-kappa-B essential modulator isoform X1 [K07210]
* KRAS (103077579): GTPase KRas [K07827]
* NRAS (103068734): GTPase NRas [K07828]
* AR (103084450): androgen receptor [K08557]
* TGFA (103076982): protransforming growth factor alpha [K08774]
* ARAF (103090018): serine/threonine-protein kinase A-Raf isoform X1 [K08845; EC 2.7.11.1]
* CREB5 (103081811): cyclic AMP-responsive element-binding protein 5 isoform X1 [K09047]
* CREB3L2 (103071696): cyclic AMP-responsive element-binding protein 3-like protein 2 [K09048]
* CREB3L4 (103085711): cyclic AMP-responsive element-binding protein 3-like protein 4 isoform X1 [K09048]
* CREB3 (103086171): cyclic AMP-responsive element-binding protein 3 isoform X1 [K09048]
* CREB3L1 (103087008): cyclic AMP-responsive element-binding protein 3-like protein 1 [K09048]
* CREB3L3 (103091030): cyclic AMP-responsive element-binding protein 3-like protein 3 isoform X1 [K09048]
* ZEB1 (103082443): LOW QUALITY PROTEIN: zinc finger E-box binding homeobox 1 [K09299]
* NKX3-1 (103091490): homeobox protein Nkx-3.1 isoform X1 [K09348]
* E2F2 (103081780): transcription factor E2F2 [K09389]
* ERG (103079748): transcriptional regulator ERG isoform X1 [K09435]
* HSP90B1 (103081131): endoplasmin [K09487]
* TMPRSS2 (103087272): transmembrane protease serine 2 [K09633; EC 3.4.21.122]
* 103076251: uncharacterized protein LOC103076251 [K12344; EC 1.3.1.22]
* SRD5A2 (103084942): 3-oxo-5-alpha-steroid 4-dehydrogenase 2 [K12344; EC 1.3.1.22]
* FOLR2 (103078690): folate receptor beta [K13649]
* FOLR3 (103080706): folate receptor [K13649]
* 103081344: folate receptor [K13649]
* FOLH1 (103089873): glutamate carboxypeptidase 2-like isoform X1 [K14592; EC 3.4.17.21]
* SLC19A1 (103085230): folate transporter 1 [K14609]
* SLC46A1 (103077796): proton-coupled folate transporter isoform X1 [K14613]
* ETV5 (103070708): ETS translocation variant 5 isoform X1 [K15593]
* SPINT1 (103073315): kunitz-type protease inhibitor 1 isoform X1 [K15619]
* PDGFB (103085145): platelet-derived growth factor subunit B isoform X1 [K17386]
* E2F1 (103070408): transcription factor E2F1 [K17454]
* 103070610: glutathione S-transferase P-like [K23790; EC 2.5.1.18]
* 103079831: glutathione S-transferase P-like [K23790; EC 2.5.1.18]
